Organism: Burkholderia reimsis. Proteins placed by automatic annotation (unreviewed entries).

Other members. Genes: DPV79_28210 (A0A365QNJ8), DPV79_16735 (A0A365QU59)

Pathway: 3-chlorocatechol degradation (aromatic compound metabolism) in Burkholderia reimsis.
